L-tryptophan biosynthesis in Rufibacter latericius

Class: Amino-acid biosynthesis. Proteins placed by automatic annotation (unreviewed entries).

Sub-pathway: L-tryptophan from chorismate
Step 2 of 5: anthranilate phosphoribosyltransferase (EC 2.4.2.18). Genes: trpD (EFB08_04155, A0A3M9MY62)
  N-(5-phospho-beta-D-ribosyl)anthranilate + diphosphate = 5-phospho-alpha-D-ribose 1-diphosphate + anthranilate [RHEA:11768]
Step 3 of 5: phosphoribosylanthranilate isomerase (EC 5.3.1.24). Genes: trpF (EFB08_04165, A0A3M9MY85), EFB08_05555 (A0A3M9MYT4)
  N-(5-phospho-beta-D-ribosyl)anthranilate = 1-(2-carboxyphenylamino)-1-deoxy-D-ribulose 5-phosphate [RHEA:21540]
Step 4 of 5: indole-3-glycerol-phosphate synthase (EC 4.1.1.48). Genes: trpC (EFB08_04160, A0A3M9MZ88)
  1-(2-carboxyphenylamino)-1-deoxy-D-ribulose 5-phosphate + H(+) = (1S,2R)-1-C-(indol-3-yl)glycerol 3-phosphate + CO2 + H2O [RHEA:23476]
Step 5 of 5: tryptophan synthase (EC 4.2.1.20). Genes: trpB (EFB08_04170, A0A3M9MZ34), trpA (EFB08_04175, A0A3M9MZB3)
  (1S,2R)-1-C-(indol-3-yl)glycerol 3-phosphate + L-serine = D-glyceraldehyde 3-phosphate + L-tryptophan + H2O [RHEA:10532]
